EMBL GEMs Bacillus salsus IBRC M10078: Transport, Outer Membrane Porin
Organism: Bacillus salsus IBRC M10078
34 reactions and 1 gene.
The model file names no subsystems; reactions are grouped by the subsystem or pathway that their identifiers have in BiGG, VMH, KEGG or MetaCyc, so a group may be only a fragment of its pathway.

- L-alanine-D-glutamate-meso-2,6-diaminoheptanedioate [extracellular space] <=> L-alanine-D-glutamate-meso-2,6-diaminoheptanedioate [periplasm]. LalaDgluMdap (tripeptide) transport via diffusion (extracellular to periplasm), no gene assigned.
- L-alanine-D-glutamate-meso-2,6-diaminoheptanedioate-D-alanine [extracellular space] <=> L-alanine-D-glutamate-meso-2,6-diaminoheptanedioate-D-alanine [periplasm]. LalaDgluMdapDala (pentapeptide) transport via diffusion (extracellular to periplasm), no gene assigned.
- N-Acetyl-D-glucosamine(anhydrous)N-Acetylmuramic acid [extracellular space] <=> N-Acetyl-D-glucosamine(anhydrous)N-Acetylmuramic acid [periplasm]. GlcNAc-anhMurNAc transport via diffusion (extracellular to periplasm), no gene assigned.
- L-Arabinose [extracellular space] <=> L-Arabinose [periplasm]. L-arabinose transport via diffusion (extracellular to periplasm), no gene assigned.
- L-Arginine [extracellular space] <=> L-Arginine [periplasm]. L-arginine transport via diffusion (extracellular to periplasm), no gene assigned.
- L-Ascorbate [extracellular space] <=> L-Ascorbate [periplasm]. L-ascorbate transport via diffusion (extracellular to periplasm), no gene assigned.
- L-Aspartate [extracellular space] <=> L-Aspartate [periplasm]. L-aspartate transport via diffusion (extracellular to periplasm), no gene assigned.
- Cadmium [extracellular space] <=> Cadmium [periplasm]. Cadmium (Cd+2) transport via diffusion (extracellular to periplasm), no gene assigned.
- Cys-Gly [extracellular space] <=> Cys-Gly [periplasm]. L-Cysteinylglycine transport via diffusion (extracellular to periplasm), no gene assigned.
- Cytosine [extracellular space] <=> Cytosine [periplasm]. Cytosine transport via diffusion (extracellular to periplasm), no gene assigned.
- Cu+ [extracellular space] <=> Cu+ [periplasm]. Copper (Cu+1) transport via diffusion (extracellular to periplasm), no gene assigned.
- D Arabinose [extracellular space] <=> D Arabinose [periplasm]. D-arabinose transport via diffusion (extracellular to periplasm), encoded by WP_090859315.1.
- Fructoselysine [extracellular space] <=> Fructoselysine [periplasm]. Fructoselysine transporter via diffusion (extracellular), no gene assigned.
- D-Fructose [extracellular space] <=> D-Fructose [periplasm]. D-fructose transport via diffusion (extracellular to periplasm), no gene assigned.
- Glycerol 3-phosphate [extracellular space] <=> Glycerol 3-phosphate [periplasm]. Glycerol-3-phosphate transport via diffusion (extracellular to periplasm), no gene assigned.
- Glycine [extracellular space] <=> Glycine [periplasm]. Glycine transport via diffusion (extracellular to periplasm), no gene assigned.
- H2O [extracellular space] <=> H2O [periplasm]. H2O transport via diffusion (extracellular to periplasm), spontaneous (no gene).
- Hydrogen sulfide [extracellular space] <=> Hydrogen sulfide [periplasm]. H2s transport via diffusion (extracellular to periplasm), no gene assigned.
- Hg2+ [extracellular space] <=> Hg2+ [periplasm]. Mercury (Hg+2) transport via diffusion (extracellular to periplasm), no gene assigned.
- Hexanoate (n-C6:0) [extracellular space] <=> Hexanoate (n-C6:0) [periplasm]. Hexanoate transport via diffusion (extracellular to periplasm), no gene assigned.
- Melibiose [extracellular space] <=> Melibiose [periplasm]. Melibiose transport via diffusion (extracellular to periplasm), no gene assigned.
- Magnesium [extracellular space] <=> Magnesium [periplasm]. Magnesium (Mg+2) transport via diffusion (extracellular to periplasm), no gene assigned.
- Ammonium [extracellular space] <=> Ammonium [periplasm]. Ammonia transport via diffusion (extracellular to periplasm), spontaneous (no gene).
- Nitrate [extracellular space] <=> Nitrate [periplasm]. Nitrate transport via diffusion (extracellular to periplasm), no gene assigned.
- Propionate (n-C3:0) [extracellular space] <=> Propionate (n-C3:0) [periplasm]. Propionate transport via diffusion, no gene assigned.
- Phenylpropanoate [extracellular space] <=> Phenylpropanoate [periplasm]. 3-phenylpropionate transport via diffusion (extracellular to periplasm), no gene assigned.
- L-Prolinylglycine [extracellular space] <=> L-Prolinylglycine [periplasm]. L-Prolinylglycine transport via diffusion (extracellular to periplasm), no gene assigned.
- Raffinose [extracellular space] <=> Raffinose [periplasm]. Raffinose transport transport via diffusion extracellular to periplasm, encoded by WP_090859315.1.
- D-Ribose [extracellular space] <=> D-Ribose [periplasm]. Ribose transport via diffusion (extracellular to periplasm), no gene assigned.
- L-Serine [extracellular space] <=> L-Serine [periplasm]. L-serine transport via diffusion (extracellular to periplasm), no gene assigned.
- Taurine [extracellular space] <=> Taurine [periplasm]. Taurine transport via diffusion (extracellular to periplasm), no gene assigned.
- L-Threonine [extracellular space] <=> L-Threonine [periplasm]. L-threonine transport via diffusion (extracellular to periplasm), no gene assigned.
- UMP [extracellular space] <=> UMP [periplasm]. UMP transport via diffusion (extracellular to periplasm), no gene assigned.
- Uracil [extracellular space] <=> Uracil [periplasm]. Uracil transport via diffusion (extracellular to periplasm), no gene assigned.